# Protein processing in endoplasmic reticulum - Chitinophaga sp. MD30
KEGG pathway chim04141
Organism: Chitinophaga sp. MD30 (Prokaryotes > Bacteria > Bacteroidota > Chitinophaga)
Genes are placed on KEGG's reference pathway by orthology. The organism may not use every step.
Class: Genetic Information Processing > Folding, sorting and degradation

[Genes]
  CK934_29160: molecular chaperone HtpG [K04079]
  CK934_24970: heat-shock protein [K13993]
